AGORA2 Coprococcus eutactus ERR1022477: Starch and sucrose metabolism
Organism: Coprococcus eutactus ERR1022477
17 reactions and 13 genes.

- 8 H2O + starch, structure 1 (1,6-{7[1,4-Glc], 4[1,4-Glc]}) => 8 D-glucose + starch, structure 2 (1,6-{2[1,4-Glc], [1,4-Glc]}) in the extracellular space. Alpha-Amylase, Extracellular (Strch1 -> Strch2), no gene assigned.
- H2O + starch, structure 2 (1,6-{2[1,4-Glc], [1,4-Glc]}) => D-glucose + Maltose in the extracellular space. Oligo-1, 6-Glucosidase (Strch2 ->Strch3), Extracellular, no gene assigned.
- cellobiose + H2O => 2 D-glucose in the cytosol. 1,4-beta-D-Glucan glucohydrolase (EC 3.2.1.21), encoded by ERR1022477.contigs.RAST.CDS.1086 or ERR1022477.contigs.RAST.CDS.1571 or ERR1022477.contigs.RAST.CDS.1579.
- H2O + alpha-Methyl-D-glucoside <=> D-glucose + methanol in the cytosol. beta-glucosidase (methyl-alpha-D-glucoside) (EC 3.2.1.21), encoded by ERR1022477.contigs.RAST.CDS.1579 or ERR1022477.contigs.RAST.CDS.1086 or ERR1022477.contigs.RAST.CDS.1571.
- H2O + beta-Methylglucoside <=> D-glucose + methanol in the cytosol. beta-glucosidase (EC 3.2.1.21), encoded by ERR1022477.contigs.RAST.CDS.1579 or ERR1022477.contigs.RAST.CDS.1086 or ERR1022477.contigs.RAST.CDS.1571.
- H2O + Sucrose 6-phosphate => D-Fructose + D-Glucose 6-phosphate in the cytosol. beta-fructofuranosidase (EC 3.2.1.26), encoded by ERR1022477.contigs.RAST.CDS.1352 or ERR1022477.contigs.RAST.CDS.1519.
- ADP alpha-D-glucoside(2-) => ADP + Glycogen + H+ in the cytosol. glycogen synthase (ADPGlc) (EC 2.4.1.21), encoded by ERR1022477.contigs.RAST.CDS.1960.
- Glycogen + phosphate => D-Glucose 1-phosphate in the cytosol. glycogen phosphorylase, encoded by ERR1022477.contigs.RAST.CDS.232 or ERR1022477.contigs.RAST.CDS.893.
- H2O + Maltose 6-phosphate => D-Glucose 6-phosphate + D-glucose in the cytosol. maltose-6-phosphate hydrolase (EC 3.2.1.122), no gene assigned.
- H2O + maltotriose => D-glucose + Maltose in the cytosol. Maltodextrin Glucosidase (Maltotriose) (EC 3.2.1.20), no gene assigned.
- Maltose + maltotriose => D-glucose + Maltotetraose in the cytosol. Amylomaltase (maltotriose) (EC 2.4.1.25), encoded by ERR1022477.contigs.RAST.CDS.920 or ERR1022477.contigs.RAST.CDS.1808.
- Maltose + Maltotetraose => D-glucose + maltopentaose in the cytosol. Amylomaltase (maltotetraose) (EC 2.4.1.25), encoded by ERR1022477.contigs.RAST.CDS.1808 or ERR1022477.contigs.RAST.CDS.920.
- Maltose + maltopentaose => D-glucose + Maltohexaose in the cytosol. Amylomaltase (maltopentaose) (EC 2.4.1.25), encoded by ERR1022477.contigs.RAST.CDS.1808 or ERR1022477.contigs.RAST.CDS.920.
- Maltose + Maltohexaose => D-glucose + maltoheptaose in the cytosol. Amylomaltase (maltohexaose) (EC 2.4.1.25), encoded by ERR1022477.contigs.RAST.CDS.920 or ERR1022477.contigs.RAST.CDS.1808.
- H2O + Maltose => 2 D-glucose in the cytosol. Alpha-Glucosidase (EC 3.2.1.20), encoded by ERR1022477.contigs.RAST.CDS.306.
- Trehalose <=> Maltose in the cytosol. maltose trehalose isomerase (EC 5.4.99.16), encoded by ERR1022477.contigs.RAST.CDS.2609 or ERR1022477.contigs.RAST.CDS.295.
- 399 H2O + pullulan (n=1200 repeat units, alpha-1,4 and alph-1,6 bounds) => 400 maltotriose in the extracellular space. pullulane hydrolysis by alpha-1,6 pullulanase and alpha-amylase (EC 3.2.1.41), no gene assigned.

Genes: ERR1022477.contigs.RAST.CDS.920, ERR1022477.contigs.RAST.CDS.1808, ERR1022477.contigs.RAST.CDS.1086, ERR1022477.contigs.RAST.CDS.1571, ERR1022477.contigs.RAST.CDS.1579, ERR1022477.contigs.RAST.CDS.1352, ERR1022477.contigs.RAST.CDS.1519, ERR1022477.contigs.RAST.CDS.232, ERR1022477.contigs.RAST.CDS.893, ERR1022477.contigs.RAST.CDS.1960, ERR1022477.contigs.RAST.CDS.306, ERR1022477.contigs.RAST.CDS.2609, ERR1022477.contigs.RAST.CDS.295